L-arginine biosynthesis in Nocardia yunnanensis

Class: Amino-acid biosynthesis. Proteins placed by automatic annotation (unreviewed entries).

Sub-pathway: N(2)-acetyl-L-ornithine from L-glutamate
Step 1 of 4: amino-acid N-acetyltransferase (EC 2.3.1.1); glutamate N-acetyltransferase (EC 2.3.1.35). Genes: argJ (D7D52_22560, A0A386ZF68)
  L-glutamate + acetyl-CoA = N-acetyl-L-glutamate + CoA + H(+) [RHEA:24292]
  N(2)-acetyl-L-ornithine + L-glutamate = N-acetyl-L-glutamate + L-ornithine [RHEA:15349]
Step 2 of 4: acetylglutamate kinase (EC 2.7.2.8). Genes: argB (D7D52_22565, A0A386ZHW4)
  N-acetyl-L-glutamate + ATP = N-acetyl-L-glutamyl 5-phosphate + ADP [RHEA:14629]
Step 3 of 4: N-acetyl-gamma-glutamyl-phosphate reductase (EC 1.2.1.38). Genes: argC (D7D52_22555, A0A386ZFF1)
  N-acetyl-L-glutamate 5-semialdehyde + phosphate + NADP(+) = N-acetyl-L-glutamyl 5-phosphate + NADPH + H(+) [RHEA:21588]
Step 4 of 4: acetylornithine transaminase (EC 2.6.1.11). Genes: argD (D7D52_22570, A0A386ZF82)
  N(2)-acetyl-L-ornithine + 2-oxoglutarate = N-acetyl-L-glutamate 5-semialdehyde + L-glutamate [RHEA:18049]

Sub-pathway: carbamoyl phosphate from bicarbonate
Step 1 of 1: carbamoyl-phosphate synthase (glutamine-hydrolyzing) (EC 6.3.5.5). Genes: carA (D7D52_11835, A0A386ZCS6)
  hydrogencarbonate + L-glutamine + 2 ATP + H2O = carbamoyl phosphate + L-glutamate + 2 ADP + phosphate + 2 H(+) [RHEA:18633]
  L-glutamine + H2O = L-glutamate + NH4(+) [RHEA:15889]
Step 1 of 1: carbamoyl-phosphate synthase (glutamine-hydrolyzing) (EC 6.3.5.5); carbamoyl-phosphate synthase (ammonia) (EC 6.3.4.16). Genes: carB (D7D52_11840, A0A386ZA52)
  hydrogencarbonate + L-glutamine + 2 ATP + H2O = carbamoyl phosphate + L-glutamate + 2 ADP + phosphate + 2 H(+) [RHEA:18633]
  hydrogencarbonate + NH4(+) + 2 ATP = carbamoyl phosphate + 2 ADP + phosphate + 2 H(+) [RHEA:18029]

Sub-pathway: L-arginine from L-ornithine and carbamoyl phosphate
Step 2 of 3: argininosuccinate synthase (EC 6.3.4.5). Genes: argG (D7D52_22595, A0A386ZG72)
  L-citrulline + L-aspartate + ATP = 2-(N(omega)-L-arginino)succinate + AMP + diphosphate + H(+) [RHEA:10932]
Step 3 of 3: argininosuccinate lyase (EC 4.3.2.1). Genes: argH (D7D52_22605, A0A386ZHW1)
  2-(N(omega)-L-arginino)succinate = fumarate + L-arginine [RHEA:24020]

Not placed at a step:
Other members. Genes: argR (D7D52_22580, A0A386ZNR7)
